MapMan bin: Cell cycle organisation > DNA replication > preinitiation > origin recognition complex
Species: Hordeum vulgare
Database: MapMan bin assignment (PLAZA 5.0)
Identifier: 13.2.1.1
Parent bin: Cell cycle organisation > DNA replication > preinitiation
Child terms with annotated genes: Cell cycle organisation > DNA replication > preinitiation > origin recognition complex > component ORC1 (1); Cell cycle organisation > DNA replication > preinitiation > origin recognition complex > component ORC2 (1); Cell cycle organisation > DNA replication > preinitiation > origin recognition complex > component ORC3 (1); Cell cycle organisation > DNA replication > preinitiation > origin recognition complex > component ORC4 (1); Cell cycle organisation > DNA replication > preinitiation > origin recognition complex > component ORC5 (1); Cell cycle organisation > DNA replication > preinitiation > origin recognition complex > component ORC6 (1)

Cell cycle organisation > DNA replication > preinitiation > origin recognition complex > component ORC1 (1):
- Horvu_MOREX_7H01G171500

Cell cycle organisation > DNA replication > preinitiation > origin recognition complex > component ORC2 (1):
Horvu_MOREX_4H01G452900

Cell cycle organisation > DNA replication > preinitiation > origin recognition complex > component ORC3 (1):
Horvu_MOREX_2H01G196700

Cell cycle organisation > DNA replication > preinitiation > origin recognition complex > component ORC4 (1):
- Horvu_MOREX_3H01G374500

Cell cycle organisation > DNA replication > preinitiation > origin recognition complex > component ORC5 (1):
- Horvu_MOREX_5H01G576500

Cell cycle organisation > DNA replication > preinitiation > origin recognition complex > component ORC6 (1):
Horvu_MOREX_2H01G188900
